Fatty Acid Degradation in Marinobacter antarcticus CGMCC 1 10835
Subsystem of EMBL GEMs Marinobacter antarcticus CGMCC 1 10835, a genome-scale metabolic model of Marinobacter antarcticus CGMCC 1 10835. It holds 3 reactions and 6 genes.
The model file names no subsystems; reactions are grouped by the subsystem or pathway that their identifiers have in BiGG, VMH, KEGG or MetaCyc, so a group may be only a fragment of its pathway.

reaction | equation | compartment | EC | gene rule | PMID
ACOAD1: Acyl-CoA dehydrogenase (butanoyl-CoA) | Crotonoyl-CoA + H+ + NADH => Butanoyl-CoA + NAD+ | cytosol | 1.3.99.2 | WP_072799155.1 | -
ACOAD2: Acyl-CoA dehydrogenase (hexanoyl-CoA) | H+ + Trans-Hex-2-enoyl-CoA + NADH => Hexanoyl-CoA (n-C6:0CoA) + NAD+ | cytosol | 1.3.1.44 | WP_072795565.1 or WP_072795821.1 or WP_072799155.1 | -
FACOAL140: Fatty acid  CoA ligase  tetradecanoate | ATP + CoA + Tetradecanoate (n-C14:0) => AMP + Diphosphate + Tetradecanoyl-CoA (n-C14:0CoA) | cytosol | - | WP_072794966.1 or WP_072799241.1 or WP_072799255.1 | -

Genes: WP_072799155.1, WP_072795565.1, WP_072795821.1, WP_072794966.1, WP_072799241.1, WP_072799255.1